Organism: Brassica oleracea
Source: MapMan bin assignment (PLAZA 5.0)

Genes assigned to this bin (4):
BolC5t33732H, BolC6t35813H, BolC3t21357H, BolC6t36525H

MapMan bin: Protein modification > targeting peptide maturation > mitochondrion > MPP mitochondrial signal peptidase heterodimer > subunit alpha
Identifier: 18.11.2.2.1
Parent bin: Protein modification > targeting peptide maturation > mitochondrion > MPP mitochondrial signal peptidase heterodimer
